Phytohormone action > jasmonic acid > biosynthesis > acyl-CoA thioesterase (ACH)
Setaria viridis, MapMan bin assignment (PLAZA 5.0)

Identifier: 11.7.1.9
Parent bin: Phytohormone action > jasmonic acid > biosynthesis

Genes assigned to this bin (1):
- LOC117863992 (acyl-CoA hydrolase 2)
